Protein ubiquitination in Plasmodium coatneyi

Class: Protein modification. Proteins placed by automatic annotation (unreviewed entries).

Other members. Genes: PCOAH_00005580 (A0A1B1DU47), PCOAH_00010340 (A0A1B1DVS6), PCOAH_00020160 (A0A1B1DYB1), PCOAH_00032220 (A0A1B1E1K6), PCOAH_00034110 (A0A1B1E2Q2), PCOAH_00036860 (A0A1B1E2W8), PCOAH_00042550 (A0A1B1E449), PCOAH_00052010 (A0A1B1E7B8), PCOAH_00054250 (A0A1B1E881)
